Mycolicibacter hiberniae JCM 13571

Carbohydrate-active enzymes of this genome, by CAZy family (locus or protein name [GenBank protein]).
Taxonomy ID: 29314
Lineage: cellular organisms; Bacteria; Bacillati; Actinomycetota; Actinomycetes; Mycobacteriales; Mycobacteriaceae; Mycolicibacter
Glycoside Hydrolases (GH) in 38 proteins; GlycosylTransferases (GT) in 39 proteins; Carbohydrate Esterases (CE) in 18 proteins; Carbohydrate-Binding Modules (CBM) in 9 proteins

GH3 (1): MHIB_32950 [BBZ24877.1]
GH5 (7): MHIB_21720 [BBZ23754.1]; MHIB_03770 [BBZ21959.1]; MHIB_29810 [BBZ24563.1]; MHIB_21730 [BBZ23755.1]; MHIB_10600 [BBZ22642.1]; MHIB_03760 [BBZ21958.1]; MHIB_40340 [BBZ25616.1]
GH6 (1): MHIB_20840 (Cela1) [BBZ23666.1]
GH13 (4): MHIB_08200 (GlgE) [BBZ22402.1]; MHIB_31250 (TreS) [BBZ24707.1]; MHIB_31220 (TreY) [BBZ24704.1]; MHIB_08910 (AglA) [BBZ22473.1]
GH15 (1): MHIB_09630 [BBZ22545.1]
GH16 (1): MHIB_38210 [BBZ25403.1]
GH38 (1): MHIB_01850 [BBZ21767.1]
GH39 (1): MHIB_05120 [BBZ22094.1]
GH57 (1): MHIB_21880 [BBZ23770.1]
GH65 (1): MHIB_26320 [BBZ24214.1]
GH76 (1): MHIB_38830 [BBZ25465.1]
GH77 (1): MHIB_31240 (MalQ) [BBZ24706.1]
GH130 (1): MHIB_01530 [BBZ21735.1]
GH183 (3): MHIB_07700 [BBZ22352.1]; MHIB_34230 [BBZ25005.1]; MHIB_37850 [BBZ25367.1]
GHnc (8): MHIB_17970 [BBZ23379.1]; MHIB_14900 [BBZ23072.1]; MHIB_07150 [BBZ22297.1]; MHIB_05280 (LpqU) [BBZ22110.1]; MHIB_09730 [BBZ22555.1]; MHIB_09110 [BBZ22493.1]; MHIB_35400 [BBZ25122.1]; MHIB_35380 [BBZ25120.1]
GT1 (1): MHIB_19350 [BBZ23517.1]
GT2 (9): MHIB_15590 (Ppm1) [BBZ23141.1]; MHIB_25920 [BBZ24174.1]; MHIB_25040 [BBZ24086.1]; MHIB_27730 (MftF) [BBZ24355.1]; MHIB_37030 [BBZ25285.1]; MHIB_24590 (WbbL) [BBZ24041.1]; MHIB_05150 [BBZ22097.1]; MHIB_34480 [BBZ25030.1]; MHIB_31760 (fragment) [BBZ24758.1]
GT4 (10): MHIB_07020 [BBZ22284.1]; MHIB_01550 [BBZ21737.1]; MHIB_39990 (MshA) [BBZ25581.1]; MHIB_33130 [BBZ24895.1]; MHIB_04990 [BBZ22081.1]; MHIB_21890 [BBZ23771.1]; MHIB_11600 [BBZ22742.1]; MHIB_25100 [BBZ24092.1]; MHIB_04920 [BBZ22074.1]; MHIB_18480 (PimA) [BBZ23430.1]
GT20 (1): MHIB_30230 (OtsA) [BBZ24605.1]
GT28 (1): MHIB_11890 (MurG) [BBZ22771.1]
GT35 (1): MHIB_08210 (GlgP) [BBZ22403.1]
GT39 (1): MHIB_04590 (PmT) [BBZ22041.1]
GT51 (3): MHIB_35900 (Pona1_1) [BBZ25172.1]; MHIB_35910 (Pona1_2) [BBZ25173.1]; MHIB_32240 (Pona2) [BBZ24806.1]
GT53 (3): MHIB_36860 (EmbC) [BBZ25268.1]; MHIB_36830 (EmbB) [BBZ25265.1]; MHIB_36840 (EmbA) [BBZ25266.1]
GT81 (1): MHIB_06980 (GpgS) [BBZ22280.1]
GT83 (1): MHIB_12580 (fragment) [BBZ22840.1]
GT85 (1): MHIB_36870 (AftA) [BBZ25269.1]
GT87 (2): MHIB_11670 [BBZ22749.1]; MHIB_06680 (PimE) [BBZ22250.1]
GT89 (1): MHIB_34450 [BBZ25027.1]
GT119 (2): MHIB_11880 (FtsW) [BBZ22770.1]; MHIB_36440 (RodA) [BBZ25226.1]
GTnc (1): MHIB_25110 [BBZ24093.1]
CE1 (5): MHIB_14450 (Fbpb_1) [BBZ23027.1]; MHIB_25150 (Fbpb_2) [BBZ24097.1]; MHIB_34440 (FbpA) [BBZ25026.1]; MHIB_34430 (Mpt51) [BBZ25025.1]; MHIB_34990 (FbpC) [BBZ25081.1]
CE4 (1): MHIB_06020 [BBZ22184.1]
CE5 (9): MHIB_10670 [BBZ22649.1]; MHIB_09910 [BBZ22573.1]; MHIB_00340 [BBZ21616.1]; MHIB_25140 [BBZ24096.1]; MHIB_10680 [BBZ22650.1]; MHIB_26840 [BBZ24266.1]; MHIB_10530 (Cut2_1) [BBZ22635.1]; MHIB_26850 (Cut2_2) [BBZ24267.1]; MHIB_25240 (Cut1) [BBZ24106.1]
CE9 (1): MHIB_25700 (NagA) [BBZ24152.1]
CE14 (2): MHIB_06810 (MshB) [BBZ22263.1]; MHIB_05890 (McA) [BBZ22171.1]
CBM2 (1): MHIB_14990 [BBZ23081.1]
CBM48+GH13 (5): MHIB_31230 (Glgx_2) [BBZ24705.1]; MHIB_31270 (Glgb_2) [BBZ24709.1]; MHIB_08190 (Glgb_1) [BBZ22401.1]; MHIB_31210 (TreZ) [BBZ24703.1]; MHIB_16240 (Glgx_1) [BBZ23206.1]
CBM50 (3): MHIB_05200 [BBZ22102.1]; MHIB_05190 [BBZ22101.1]; MHIB_13870 [BBZ22969.1]